Organism: Tsukamurella paurometabola DSM 20162. Proteins placed by automatic annotation (unreviewed entries).

Other members. Genes: Tpau_1872 (D5UMY8)

Pathway: malonyl-CoA biosynthesis (lipid metabolism) in Tsukamurella paurometabola DSM 20162.
